Glycogen metabolism in Aphelocoma coerulescens

Class: Glycan biosynthesis. Proteins placed by automatic annotation (unreviewed entries).

Other members. Genes: Phka2 (APHCOE_R06594, A0A7K7BQG5), Phkb (APHCOE_R03370, A0A7K7BQZ7), Phka1 (APHCOE_R13976, A0A7K7C1C8)
